One subsystem of EMBL GEMs Gemmobacter aquatilis DSM 3857, a genome-scale metabolic model of Gemmobacter aquatilis DSM 3857: 73 reactions and 82 genes.
The model file names no subsystems; reactions are grouped by the subsystem or pathway that their identifiers have in BiGG, VMH, KEGG or MetaCyc, so a group may be only a fragment of its pathway.

1. 2 Phosphoglycolate transport inout via proton symport
   H+ [extracellular space] + 2-Phosphoglycolate [extracellular space] <=> 2-Phosphoglycolate [cytosol] + H+ [cytosol]

2. 3  AMP transport inout via proton symport
   3'-AMP [extracellular space] + H+ [extracellular space] <=> H+ [cytosol] + 3'-AMP [cytosol]

3. 3  CMP transport in via proton symport
   3'-cmp [extracellular space] + H+ [extracellular space] <=> H+ [cytosol] + 3'-cmp [cytosol]

4. Guanosine 3  phsophate transport inout via proton symport
   3'-GMP [extracellular space] + H+ [extracellular space] <=> H+ [cytosol] + 3'-GMP [cytosol]

5. 3  UMP transport in via proton symport
   3'-UMP [extracellular space] + H+ [extracellular space] <=> H+ [cytosol] + 3'-UMP [cytosol]

6. L asparagine reversible transport via proton symport
   L-Asparagine [extracellular space] + H+ [extracellular space] <=> L-Asparagine [cytosol] + H+ [cytosol]

7. Butanediol transport inout via proton symport
   H+ [extracellular space] + R R 2 3 Butanediol [extracellular space] => H+ [cytosol] + R R 2 3 Butanediol [cytosol]

8. Butanesulfonate transport via ABC system
   ATP [cytosol] + H2O [cytosol] + Butanesulfonate [extracellular space] => ADP [cytosol] + H+ [cytosol] + Phosphate [cytosol] + Butanesulfonate [cytosol]

9. Calcium efflux  via ABC system, EC 3.6.3, 3.6.3.8
   ATP [cytosol] + Calcium [cytosol] + H2O [cytosol] => ADP [cytosol] + H+ [cytosol] + Phosphate [cytosol] + Calcium [extracellular space]
   Genes: WP_091302774.1

10. Cadmium transport out via ABC system, EC 3.6.3.46
   ATP [cytosol] + Cadmium [cytosol] + H2O [cytosol] => ADP [cytosol] + H+ [cytosol] + Phosphate [cytosol] + Cadmium [extracellular space]
   Genes: WP_091296559.1

11. Citrate transport in via Ni complex
   Citrate [extracellular space] + H+ [extracellular space] + Nickel [extracellular space] => Citrate [cytosol] + H+ [cytosol] + Nickel [cytosol]

12. Chromate transport out via proton antiport
   H+ [extracellular space] + Chromate [cytosol] => H+ [cytosol] + Chromate [extracellular space]
   Genes: WP_091296116.1

13. Diacetyl transport out via proton antiport
   H+ [extracellular space] + Diacetyl [cytosol] => H+ [cytosol] + Diacetyl [extracellular space]

14. Dextrin transport in via proton symport
   H+ [extracellular space] + Dextrin [extracellular space] => H+ [cytosol] + Dextrin [cytosol]

15. Dipeptide transport via ABC system  cgly
   ATP [cytosol] + H2O [cytosol] + Cys-Gly [extracellular space] => ADP [cytosol] + Cys-Gly [cytosol] + H+ [cytosol] + Phosphate [cytosol]
   Genes: WP_091298300.1 and WP_091301289.1 and WP_091301296.1 and WP_091301751.1

16. 1-deoxy-d-xyluose transport
   1-deoxy-D-xylulose [extracellular space] <=> 1-deoxy-D-xylulose [periplasm]

17. Ethanesulfonate transport via ABC system
   ATP [cytosol] + H2O [cytosol] + Ethanesulfonate [extracellular space] => ADP [cytosol] + H+ [cytosol] + Phosphate [cytosol] + Ethanesulfonate [cytosol]

18. Iron (II) transport via ABC system
   ATP [cytosol] + H2O [cytosol] + Fe2+ [extracellular space] => ADP [cytosol] + Fe2+ [cytosol] + H+ [cytosol] + Phosphate [cytosol]
   Genes: WP_091301390.1

19. D-fructose transport via PEP:Pyr PTS
   Phosphoenolpyruvate [cytosol] + D-Fructose [extracellular space] => D-Fructose 1-phosphate [cytosol] + Pyruvate [cytosol]
   Genes: WP_091296528.1

20. Fumarate reversible transport via symport
   Fumarate [extracellular space] + H+ [extracellular space] <=> Fumarate [cytosol] + H+ [cytosol]
   Genes: WP_091300407.1

21. D-galactose transport via ABC system, EC 3.6.3.17
   ATP [cytosol] + H2O [cytosol] + D-Galactose [extracellular space] => ADP [cytosol] + D-Galactose [cytosol] + H+ [cytosol] + Phosphate [cytosol]
   Genes: WP_091302800.1

22. D-galactonate transport via proton symport, reversible
   D-Galactonate [extracellular space] + H+ [extracellular space] <=> D-Galactonate [cytosol] + H+ [cytosol]

23. Galactitol transport via PEP:Pyr PTS
   Phosphoenolpyruvate [cytosol] + Galactitol [extracellular space] => Galactitol 1-phosphate [cytosol] + Pyruvate [cytosol]

24. D-glucose transport via ABC system, EC 3.6.3.17
   ATP [cytosol] + H2O [cytosol] + D-Glucose [extracellular space] => ADP [cytosol] + D-Glucose [cytosol] + H+ [cytosol] + Phosphate [cytosol]
   Genes: WP_091300741.1 and WP_091303514.1 and WP_091303515.1

25. L-glutamine transport via ABC system, EC 3.6.3.21
   ATP [cytosol] + H2O [cytosol] + L-Glutamine [extracellular space] => ADP [cytosol] + L-Glutamine [cytosol] + H+ [cytosol] + Phosphate [cytosol]
   Genes: WP_091299556.1 and WP_091301990.1 and WP_091301992.1

26. L-glutamate transport via ABC system, EC 3.6.3.21
   ATP [cytosol] + H2O [cytosol] + L-Glutamate [extracellular space] => ADP [cytosol] + L-Glutamate [cytosol] + H+ [cytosol] + Phosphate [cytosol]
   Genes: WP_091300730.1 and WP_091301990.1

27. Glycine transport via ABC system
   ATP [cytosol] + H2O [cytosol] + Glycine [periplasm] => ADP [cytosol] + Glycine [cytosol] + H+ [cytosol] + Phosphate [cytosol]
   Genes: (WP_091302626.1 and WP_091302628.1 and WP_091302630.1 and WP_091302855.1) or (WP_091297396.1 and WP_091297400.1 and WP_091297402.1 and WP_091297404.1 and WP_091297406.1)

28. Glycine betaine transport via ABC system
   ATP [cytosol] + H2O [cytosol] + Glycine betaine [extracellular space] => ADP [cytosol] + Glycine betaine [cytosol] + H+ [cytosol] + Phosphate [cytosol]
   Genes: WP_091297792.1 and WP_091297794.1 and WP_091297799.1

29. Glycine betaine transport via proton symport, reversible
   Glycine betaine [extracellular space] + H+ [extracellular space] <=> Glycine betaine [cytosol] + H+ [cytosol]

30. H2CO3TP
   Carbonic acid [extracellular space] <=> Carbonic acid [cytosol]

31. Hexadecanoate transport via proton symport
   H+ [periplasm] + Hexadecanoate (n-C16:0) [periplasm] => H+ [cytosol] + Hexadecanoate (n-C16:0) [cytosol]
   Genes: WP_091303536.1

32. Hexanesulfonate transport via ABC system
   ATP [cytosol] + H2O [cytosol] + Hexanesulfonate [extracellular space] => ADP [cytosol] + H+ [cytosol] + Phosphate [cytosol] + Hexanesulfonate [cytosol]

33. Mercury transport
   Hg2+ [extracellular space] <=> Hg2+ [cytosol]

34. L-histidine transport via ABC system, EC 3.6.3.21
   ATP [cytosol] + H2O [cytosol] + L-Histidine [extracellular space] => ADP [cytosol] + H+ [cytosol] + L-Histidine [cytosol] + Phosphate [cytosol]
   Genes: WP_091300036.1 and WP_091300045.1 and WP_091303324.1 and WP_091303325.1

35. Indoleacetaldehyde transport  extracellular
   Indole 3 acetaldehyde [cytosol] <=> Indole 3 acetaldehyde [extracellular space]

36. Inositol transport in via proton symport
   H+ [extracellular space] + Myo-Inositol [extracellular space] <=> H+ [cytosol] + Myo-Inositol [cytosol]
   Genes: WP_091297763.1

37. Isethionate transport via ABC system
   ATP [cytosol] + H2O [cytosol] + Isethionate [extracellular space] => ADP [cytosol] + H+ [cytosol] + Phosphate [cytosol] + Isethionate [cytosol]

38. L lysine transport out via proton antiport reversible
   L-Lysine [cytosol] + H+ [extracellular space] => H+ [cytosol] + L-Lysine [extracellular space]
   Genes: WP_091296236.1

39. L malate reversible transport via proton symport
   H+ [extracellular space] + L-Malate [extracellular space] <=> H+ [cytosol] + L-Malate [cytosol]
   Genes: WP_091300407.1

40. Malate transport via diffusion (periplasm to cytosol)
   H+ [periplasm] + L-Malate [periplasm] <=> H+ [cytosol] + L-Malate [cytosol]

41. Maltose transport via ABC system, EC 3.6.3.19
   ATP [cytosol] + H2O [cytosol] + Maltose [extracellular space] => ADP [cytosol] + H+ [cytosol] + Maltose [cytosol] + Phosphate [cytosol]
   Genes: WP_091300741.1 and WP_091303514.1 and WP_091303515.1

42. MALTHPabc
   ATP [cytosol] + H2O [cytosol] + Maltoheptaose [extracellular space] => ADP [cytosol] + H+ [cytosol] + Maltoheptaose [cytosol] + Phosphate [cytosol]
   Genes: WP_091300741.1 and WP_091303514.1 and WP_091303515.1

43. L-methionine transport via ABC system
   ATP [cytosol] + H2O [cytosol] + L-Methionine [extracellular space] => ADP [cytosol] + H+ [cytosol] + L-Methionine [cytosol] + Phosphate [cytosol]
   Genes: WP_091294982.1 and WP_091294987.1 and WP_091294991.1

44. Magnesium transport in/out via permease (no H+)
   Magnesium [extracellular space] => Magnesium [cytosol]
   Genes: WP_091299243.1

45. O-antigen unit (O5) translocase
   H+ [periplasm] + Undecaprenyl diphosphate galactose-rhamnose-mannose-abequose-acetyl [cytosol] => H+ [cytosol] + Undecaprenyl diphosphate galactose-rhamnose-mannose-abequose-acetyl [periplasm]

46. O-antigen unit (O5) translocase
   Undecaprenyl diphosphate galactose-rhamnose-mannose-abequose-acetyl [periplasm] => Undecaprenyl diphosphate galactose-rhamnose-mannose-abequose-acetyl [extracellular space]

47. Octadecanoate transport via proton symport
   H+ [periplasm] + Octadecanoate (n-C18:0) [periplasm] => H+ [cytosol] + Octadecanoate (n-C18:0) [cytosol]
   Genes: WP_091303096.1

48. Octadecenoate transport via proton symport
   H+ [periplasm] + Octadecenoate (n-C18:1) [periplasm] => H+ [cytosol] + Octadecenoate (n-C18:1) [cytosol]
   Genes: WP_091303096.1

49. Pdima translocase
   Phthiocerol dimycocerosate A (Mtb) [cytosol] => Phthiocerol dimycocerosate A (Mtb) [extracellular space]

50. Phosphate transport via ABC system, EC 3.6.3.27
   ATP [cytosol] + H2O [cytosol] + Phosphate [extracellular space] => ADP [cytosol] + H+ [cytosol] + 2 Phosphate [cytosol]
   Genes: WP_091299546.1 or (WP_091299537.1 and WP_091299541.1 and WP_091299543.1 and WP_091299546.1)

51. Phosphate transport in/out via three Na+ symporter
   3 Sodium [extracellular space] + Phosphate [extracellular space] => 3 Sodium [cytosol] + Phosphate [cytosol]
   Genes: WP_091303143.1

52. L-proline transport via ABC system
   ATP [cytosol] + H2O [cytosol] + L-Proline [extracellular space] => ADP [cytosol] + H+ [cytosol] + Phosphate [cytosol] + L-Proline [cytosol]
   Genes: WP_091297792.1 and WP_091297794.1 and WP_091297799.1

53. Putrescine transport via ABC system, EC 3.6.3.31
   ATP [cytosol] + H2O [cytosol] + Putrescine [extracellular space] => ADP [cytosol] + H+ [cytosol] + Phosphate [cytosol] + Putrescine [cytosol]
   Genes: (WP_091295340.1 and WP_091295343.1 and WP_091295347.1 and WP_091295350.1) or (WP_091296831.1 and WP_091296834.1 and WP_091301348.1 and WP_091301350.1) or (WP_091301138.1 and WP_091301344.1 and WP_091301346.1 and WP_091301350.1)

54. Agmatine/putrescine antiporter (periplasm)
   Putrescine [cytosol] + Agmatine [periplasm] <=> Agmatine [cytosol] + Putrescine [periplasm]

55. D-ribose transport via ABC system, EC 3.6.3.17
   ATP [cytosol] + H2O [cytosol] + D-Ribose [extracellular space] => ADP [cytosol] + H+ [cytosol] + Phosphate [cytosol] + D-Ribose [cytosol]
   Genes: (WP_091300741.1 and WP_091303514.1 and WP_091303515.1) or (WP_091303404.1 and WP_091303503.1 and WP_091303527.1) or (WP_091295157.1 and WP_091295163.1 and WP_091295166.1 and WP_091295169.1)

56. L-serine transport via ABC system (periplasm)
   ATP [cytosol] + H2O [cytosol] + L-Serine [periplasm] => ADP [cytosol] + H+ [cytosol] + Phosphate [cytosol] + L-Serine [cytosol]
   Genes: WP_091297396.1 and WP_091297400.1 and WP_091297402.1 and WP_091297404.1 and WP_091297406.1

57. SKMt2
   H+ [extracellular space] + Shikimate [extracellular space] <=> H+ [cytosol] + Shikimate [cytosol]
   Genes: WP_091301672.1

58. Sulfate transport in via proton symport
   H+ [extracellular space] + Sulfate [extracellular space] => H+ [cytosol] + Sulfate [cytosol]
   Genes: WP_091297216.1 or WP_091301676.1

59. Spermidine transport via ABC system, EC 3.6.3.31
   ATP [cytosol] + H2O [cytosol] + Spermidine [extracellular space] => ADP [cytosol] + H+ [cytosol] + Phosphate [cytosol] + Spermidine [cytosol]
   Genes: (WP_091295340.1 and WP_091295343.1 and WP_091295347.1 and WP_091295350.1) or (WP_091301138.1 and WP_091301344.1 and WP_091301346.1 and WP_091301350.1)

60. Sulfur diffusion
   Sulfur [extracellular space] <=> Sulfur [cytosol]
   Genes: none (spontaneous)

61. Sucrose ABC transporter (periplasm)
   ATP [cytosol] + H2O [cytosol] + Sucrose [periplasm] => ADP [cytosol] + H+ [cytosol] + Phosphate [cytosol] + Sucrose [cytosol]
   Genes: WP_091300677.1 and WP_091300981.1 and WP_091300983.1 and WP_091300985.1

62. Sulfoacetate transport via ABC system
   ATP [cytosol] + H2O [cytosol] + Sulfoacetate [extracellular space] => ADP [cytosol] + H+ [cytosol] + Phosphate [cytosol] + Sulfoacetate [cytosol]

63. Sulfate transport via ABC system, EC 3.6.3.25
   ATP [cytosol] + H2O [cytosol] + Sulfate [extracellular space] => ADP [cytosol] + H+ [cytosol] + Phosphate [cytosol] + Sulfate [cytosol]
   Genes: WP_091297216.1

64. Trehalose  transport via ABC system
   ATP [cytosol] + H2O [cytosol] + Trehalose [extracellular space] => ADP [cytosol] + H+ [cytosol] + Phosphate [cytosol] + Trehalose [cytosol]
   Genes: WP_091300741.1 and WP_091303514.1 and WP_091303515.1

65. Trehalose transport via PEP:Pyr PTS, EC 2.7.1.69
   Phosphoenolpyruvate [cytosol] + Trehalose [extracellular space] => Pyruvate [cytosol] + Alpha,alpha'-Trehalose 6-phosphate [cytosol]

66. Thiosulfate transport via ABC system, EC 3.6.3.25
   ATP [cytosol] + H2O [cytosol] + Thiosulfate [extracellular space] => ADP [cytosol] + H+ [cytosol] + Phosphate [cytosol] + Thiosulfate [cytosol]
   Genes: WP_091297216.1

67. Uracil transport in via proton symport
   H+ [extracellular space] + Uracil [extracellular space] => H+ [cytosol] + Uracil [cytosol]
   Genes: WP_091300770.1

68. Xanthine transport in via proton symport
   H+ [extracellular space] + Xanthine [extracellular space] => H+ [cytosol] + Xanthine [cytosol]
   Genes: WP_091303338.1

69. D-xylose transport via ABC system
   ATP [cytosol] + H2O [cytosol] + D-Xylose [extracellular space] => ADP [cytosol] + H+ [cytosol] + Phosphate [cytosol] + D-Xylose [cytosol]
   Genes: (WP_091295009.1 and WP_091303501.1 and WP_091303528.1) or (WP_091295076.1 and WP_091295264.1 and WP_091295268.1) or (WP_091300741.1 and WP_091303514.1 and WP_091303515.1)

70. Copper transport via ABC system, EC 3.6.3.4
   ATP [cytosol] + H2O [cytosol] + Cu2+ [extracellular space] => ADP [cytosol] + Cu2+ [cytosol] + H+ [cytosol] + Phosphate [cytosol]

71. Copper export via ATPase, EC 3.6.3.4
   ATP [cytosol] + Cu2+ [cytosol] + H2O [cytosol] => ADP [cytosol] + H+ [cytosol] + Phosphate [cytosol] + Cu2+ [extracellular space]
   Genes: WP_091298940.1

72. Nitrite transport in via proton symport, reversible
   H+ [extracellular space] + Nitrite [extracellular space] <=> H+ [cytosol] + Nitrite [cytosol]
   Genes: WP_091303240.1

73. Nitrate transport in via nitrite antiport
   Nitrite [cytosol] + Nitrate [extracellular space] => Nitrate [cytosol] + Nitrite [extracellular space]
   Genes: WP_091303240.1

Genes: WP_091302774.1, WP_091296559.1, WP_091296116.1, WP_091298940.1, WP_091298300.1, WP_091301289.1, WP_091301296.1, WP_091301751.1, WP_091301390.1, WP_091296528.1, WP_091300407.1, WP_091302800.1, WP_091300741.1, WP_091303514.1, WP_091303515.1, WP_091299556.1, WP_091301990.1, WP_091301992.1, WP_091300730.1, WP_091302626.1, WP_091302628.1, WP_091302630.1, WP_091302855.1, WP_091297396.1, WP_091297400.1, WP_091297402.1, WP_091297404.1, WP_091297406.1, WP_091297792.1, WP_091297794.1, WP_091297799.1, WP_091303536.1, WP_091300036.1, WP_091300045.1, WP_091303324.1, WP_091303325.1, WP_091297763.1, WP_091296236.1, WP_091294982.1, WP_091294987.1, WP_091294991.1, WP_091299243.1, WP_091303240.1, WP_091303096.1, WP_091299546.1, WP_091299537.1, WP_091299541.1, WP_091299543.1, WP_091303143.1, WP_091295340.1, WP_091295343.1, WP_091295347.1, WP_091295350.1, WP_091296831.1, WP_091296834.1, WP_091301348.1, WP_091301350.1, WP_091301138.1, WP_091301344.1, WP_091301346.1, WP_091303404.1, WP_091303503.1, WP_091303527.1, WP_091295157.1, WP_091295163.1, WP_091295166.1, WP_091295169.1, WP_091301672.1, WP_091297216.1, WP_091301676.1, WP_091300677.1, WP_091300981.1, WP_091300983.1, WP_091300985.1, WP_091300770.1, WP_091303338.1, WP_091295009.1, WP_091303501.1, WP_091303528.1, WP_091295076.1, WP_091295264.1, WP_091295268.1

Subsystem: Transport